Organism: Phyllostachys edulis
Source: MapMan bin assignment (PLAZA 5.0)

Genes assigned to this bin (5):
PH02Gene16395, PH02Gene21733, PH02Gene21762, PH02Gene36214, PH02Gene38137

MapMan bin: Protein homeostasis > ubiquitin-proteasome system > ubiquitin-fold protein deconjugation > SUMO deconjugation > protease (ELS)
Identifier: 19.2.3.2.1
Parent bin: Protein homeostasis > ubiquitin-proteasome system > ubiquitin-fold protein deconjugation > SUMO deconjugation
